Organism: Carica papaya
Source: MapMan bin assignment (PLAZA 5.0)

Genes assigned to this bin (1):
- Cpa.g.sc566.1

MapMan bin: RNA processing > RNA modification > acetylation > tRNA/rRNA cytidine acetyltransferase
Identifier: 16.5.9.1
Parent bin: RNA processing > RNA modification > acetylation
